Serine biosynthesis in Rubripirellula lacrimiformis K22.7

Genome GCF_007741535.1 (Planctomycetota); 4 of 4 orthologous groups present.

- SerA, Phosphoglycerate dehydrogenase (COG0111; EC 1.1.1.95): K227x_RS04285 (WP_145168224.1, 391 aa), K227x_RS12920 (WP_145169994.1, 327 aa)
- SerC, Phosphoserine aminotransferase (COG1932; EC 2.6.1.52): K227x_RS04290 (WP_145168225.1, 370 aa)
- SerB, Phosphoserine phosphatase (COG0560; EC 3.1.3.3): K227x_RS03955 (WP_246146488.1, 343 aa), K227x_RS13815 (WP_145170289.1, 411 aa)
- GlyA, Glycine/serine hydroxymethyltransferase (COG0112; EC 2.1.2.1): K227x_RS25665 (WP_145178454.1, 423 aa)
